Organism: Ferrimonas balearica DSM 9799. Proteins placed by automatic annotation (unreviewed entries).

Sub-pathway: sulfite from sulfate
Step 1 of 3: sulfate adenylyltransferase (EC 2.7.7.4). Genes: cysD (Fbal_1107, E1SVH0), cysN (Fbal_1108, E1SVH1)
  sulfate + ATP + H(+) = adenosine 5'-phosphosulfate + diphosphate [RHEA:18133]
Step 2 of 3: adenylyl-sulfate kinase (EC 2.7.1.25). Genes: cysC (Fbal_1110, E1SVH3)
  adenosine 5'-phosphosulfate + ATP = 3'-phosphoadenylyl sulfate + ADP + H(+) [RHEA:24152]
Step 3 of 3: phosphoadenylyl-sulfate reductase (thioredoxin) (EC 1.8.4.8). Genes: cysH (Fbal_3186, E1SVT4)
  [thioredoxin]-disulfide + sulfite + adenosine 3',5'-bisphosphate + 2 H(+) = [thioredoxin]-dithiol + 3'-phosphoadenylyl sulfate [RHEA:11724]

Sub-pathway: hydrogen sulfide from sulfite (NADPH route)
Step 1 of 1: assimilatory sulfite reductase (NADPH) (EC 1.8.1.2). Genes: cysI (Fbal_3187, E1SVT5), Fbal_3188 (E1SVT6)
  hydrogen sulfide + 3 NADP(+) + 3 H2O = sulfite + 3 NADPH + 4 H(+) [RHEA:13801]

Pathway: hydrogen sulfide biosynthesis (sulfur metabolism) in Ferrimonas balearica DSM 9799.
